Organism: Idiomarina tyrosinivorans. Proteins placed by automatic annotation (unreviewed entries).

Sub-pathway: glutaryl-CoA from L-lysine
Step 6 of 6: dihydrolipoyllysine-residue succinyltransferase (EC 2.3.1.61). Genes: CWI84_01660 (A0A432ZUC5)
  N(6)-[(R)-dihydrolipoyl]-L-lysyl-[protein] + succinyl-CoA = N(6)-[(R)-S(8)-succinyldihydrolipoyl]-L-lysyl-[protein] + CoA [RHEA:15213]

Pathway: L-lysine degradation via saccharopine pathway (amino-acid degradation) in Idiomarina tyrosinivorans.
